Coenzyme A biosynthesis in Caldimonas thermodepolymerans

Class: Cofactor biosynthesis. Proteins placed by automatic annotation (unreviewed entries).

Sub-pathway: CoA from (R)-pantothenate
Step 1 of 5: pantothenate kinase (EC 2.7.1.33). Genes: coaX (C1702_07915, A0A2S5T5A0)
  (R)-pantothenate + ATP = (R)-4'-phosphopantothenate + ADP + H(+) [RHEA:16373]
Step 3 of 5: phosphopantothenoylcysteine decarboxylase (EC 4.1.1.36); phosphopantothenate--cysteine ligase (CTP) (EC 6.3.2.5). Genes: coaBC (C1702_14905, A0A2S5T1R0)
  N-[(R)-4-phosphopantothenoyl]-L-cysteine + H(+) = (R)-4'-phosphopantetheine + CO2 [RHEA:16793]
  (R)-4'-phosphopantothenate + L-cysteine + CTP = N-[(R)-4-phosphopantothenoyl]-L-cysteine + CMP + diphosphate + H(+) [RHEA:19397]
Step 4 of 5: pantetheine-phosphate adenylyltransferase (EC 2.7.7.3). Genes: coaD (C1702_11350, A0A2S5T3Q4)
  (R)-4'-phosphopantetheine + ATP + H(+) = 3'-dephospho-CoA + diphosphate [RHEA:19801]
Step 5 of 5: dephospho-CoA kinase (EC 2.7.1.24). Genes: coaE (C1702_14175, A0A2S5T207)
  3'-dephospho-CoA + ATP = ADP + CoA + H(+) [RHEA:18245]
